Pathway: Biotin metabolism - Campylobacter sp. RM16704
KEGG pathway camr00780
Organism: Campylobacter sp. RM16704 (Prokaryotes > Bacteria > Campylobacterota > Campylobacter)
Projected from a reference pathway through KEGG orthologs, so not all of it need apply to this organism.
Class: Metabolism > Metabolism of cofactors and vitamins

[Biotin biosynthesis, pimeloyl-ACP/CoA => biotin (module M00123, complete in this genome)]
(1) Pimeloyl-[acyl-carrier protein] => 8-Amino-7-oxononanoate. Pimeloyl-[acyl-carrier protein] + L-Alanine <=> 8-Amino-7-oxononanoate + Acyl-carrier protein + CO2 (R10124, EC 2.3.1.47). Catalysed by 8-amino-7-oxononanoate synthase: bioF (CAQ16704_1394).
(2) New starting compound: Pimeloyl-CoA => 8-Amino-7-oxononanoate. Pimeloyl-CoA + L-Alanine <=> 8-Amino-7-oxononanoate + CoA + CO2 (R03210, EC 2.3.1.47). Catalysed by 8-amino-7-oxononanoate synthase: bioF.
(3) 8-Amino-7-oxononanoate => 7,8-Diaminononanoate. S-Adenosyl-L-methionine + 8-Amino-7-oxononanoate <=> S-Adenosyl-4-methylthio-2-oxobutanoate + 7,8-Diaminononanoate (R03231, EC 2.6.1.62). Catalysed by adenosylmethionine---8-amino-7-oxononanoate aminotransferase: bioA (CAQ16704_1396).
(4) 7,8-Diaminononanoate => Dethiobiotin. ATP + 7,8-Diaminononanoate + CO2 <=> ADP + Orthophosphate + Dethiobiotin (R03182, EC 6.3.3.3). Catalysed by dethiobiotin synthetase: bioD (CAQ16704_1398).
(5) Dethiobiotin => Biotin. Dethiobiotin + Sulfur donor + 2 S-Adenosyl-L-methionine + 2 e- + 2 H+ <=> Biotin + 2 L-Methionine + 2 5'-Deoxyadenosine (R01078, EC 2.8.1.6). Catalysed by biotin synthase: bioB (CAQ16704_0158).

[Pimeloyl-ACP biosynthesis, BioC-BioH pathway, malonyl-ACP => pimeloyl-ACP (module M00572, partly present)]
(1) Malonyl-[acyl-carrier protein] => Malonyl-[acp] methyl ester. S-Adenosyl-L-methionine + Malonyl-[acyl-carrier protein] <=> S-Adenosyl-L-homocysteine + Malonyl-[acp] methyl ester (R09543, EC 2.1.1.197). Catalysed by malonyl-CoA O-methyltransferase: bioC (CAQ16704_1392).
(2) Malonyl-[acp] methyl ester => 3-Ketoglutaryl-[acp] methyl ester. Malonyl-[acp] methyl ester + Malonyl-[acyl-carrier protein] <=> 3-Ketoglutaryl-[acp] methyl ester + CO2 + Acyl-carrier protein (R10115, EC 2.3.1.179). Catalysed by 3-oxoacyl-[acyl-carrier-protein] synthase II: fabF (CAQ16704_0297).
(3) 3-Ketoglutaryl-[acp] methyl ester => 3-Hydroxyglutaryl-[acp] methyl ester. 3-Ketoglutaryl-[acp] methyl ester + NADPH + H+ <=> 3-Hydroxyglutaryl-[acp] methyl ester + NADP+ (R10116, EC 1.1.1.100). Catalysed by 3-oxoacyl-[acyl-carrier protein] reductase: fabG (CAQ16704_0280).
(4) 3-Hydroxyglutaryl-[acp] methyl ester => Enoylglutaryl-[acp] methyl ester. 3-Hydroxyglutaryl-[acp] methyl ester <=> Enoylglutaryl-[acp] methyl ester + H2O (R10117, EC 4.2.1.59). Catalysed by 3-hydroxyacyl-[acyl-carrier-protein] dehydratase: fabZ (CAQ16704_1408).
(5) Enoylglutaryl-[acp] methyl ester => Glutaryl-[acp] methyl ester. Reaction R10118. No gene is listed for this step.
(6) Glutaryl-[acp] methyl ester => 3-Ketopimeloyl-[acp] methyl ester. Glutaryl-[acp] methyl ester + Malonyl-[acyl-carrier protein] <=> 3-Ketopimeloyl-[acp] methyl ester + CO2 + Acyl-carrier protein (R10119, EC 2.3.1.179). Catalysed by 3-oxoacyl-[acyl-carrier-protein] synthase II: fabF.
(7) 3-Ketopimeloyl-[acp] methyl ester => 3-Hydroxypimeloyl-[acp] methyl ester. 3-Ketopimeloyl-[acp] methyl ester + NADPH + H+ <=> 3-Hydroxypimeloyl-[acp] methyl ester + NADP+ (R10120, EC 1.1.1.100). Catalysed by 3-oxoacyl-[acyl-carrier protein] reductase: fabG.
(8) 3-Hydroxypimeloyl-[acp] methyl ester => Enoylpimeloyl-[acp] methyl ester. 3-Hydroxypimeloyl-[acp] methyl ester <=> Enoylpimeloyl-[acp] methyl ester + H2O (R10121, EC 4.2.1.59). Catalysed by 3-hydroxyacyl-[acyl-carrier-protein] dehydratase: fabZ.
(9) Enoylpimeloyl-[acp] methyl ester => Pimeloyl-[acyl-carrier protein] methyl ester. Reaction R10122. No gene is listed for this step.
(10) Pimeloyl-[acyl-carrier protein] methyl ester => Pimeloyl-[acyl-carrier protein]. Pimeloyl-[acyl-carrier protein] methyl ester + H2O <=> Pimeloyl-[acyl-carrier protein] + Methanol (R09725, EC 3.1.1.85). Catalysed by pimeloyl-[acyl-carrier protein] methyl ester esterase: CAQ16704_1393.

[Further reactions]
- 8-Amino-7-(carboxyamino)nonanoate => Dethiobiotin. 8-Amino-7-(carboxyamino)nonanoate + ATP <=> Dethiobiotin + ADP + Orthophosphate (R12934, EC 6.3.3.3). Catalysed by dethiobiotin synthetase: bioD.
- Biotin => Biotinyl-5'-AMP. ATP + Biotin <=> Diphosphate + Biotinyl-5'-AMP (R01074, EC 6.3.4.15). Catalysed by BirA family transcriptional regulator, biotin operon repressor / biotin---[acetyl-CoA-carboxylase] ligase: birA (CAQ16704_0190).
- Biotinyl-5'-AMP => Holo-[carboxylase]. Biotinyl-5'-AMP + Apo-[carboxylase] <=> AMP + Holo-[carboxylase] (R05145, EC 6.3.4.15). Catalysed by BirA family transcriptional regulator, biotin operon repressor / biotin---[acetyl-CoA-carboxylase] ligase: birA.

[Modules complete in this genome]
- Biotin biosynthesis, pimeloyl-ACP/CoA => biotin (M00123)
